EMBL GEMs Micromonospora rifamycinica DSM 44983: Glyoxylate Metabolism
Organism: Micromonospora rifamycinica DSM 44983
3 reactions and 2 genes.
The model file names no subsystems; reactions are grouped by the subsystem or pathway that their identifiers have in BiGG, VMH, KEGG or MetaCyc, so a group may be only a fragment of its pathway.

- ATP + (R)-Glycerate => 3-Phospho-D-glycerate + ADP + H+ in the cytosol. Glycerate kinase (EC 2.7.1.31), encoded by WP_067314215.1.
- Glyoxylate + H+ + NADH => Glycolate + NAD+ in the cytosol. Glycolate dehydrogenase (NAD) (EC 1.1.1.79), encoded by WP_067313708.1.
- ATP + CoA + Oxalate => AMP + Oxalyl-CoA + Diphosphate in the cytosol. OXACOAL (EC 6.2.1.8), no gene assigned.